# Photosynthesis > CAM/C4 photosynthesis

Organism: Elaeis guineensis
Source: MapMan bin assignment (PLAZA 5.0)

Photosynthesis > CAM/C4 photosynthesis > phosphoenolpyruvate (PEP) carboxylase activity (5):
p5.00_sc00001_p0219, p5.00_sc00036_p0142, p5.00_sc00065_p0078, p5.00_sc00116_p0105, p5.00_sc00135_p0069

Photosynthesis > CAM/C4 photosynthesis > NAD-dependent malate dehydrogenase (4):
- p5.00_sc00076_p0015
- p5.00_sc00023_p0068
- p5.00_sc02105_p0001
- p5.00_sc00205_p0047

Identifier: 1.4
Parent bin: Photosynthesis
Child terms with annotated genes: Photosynthesis > CAM/C4 photosynthesis > phosphoenolpyruvate (PEP) carboxylase activity (5); Photosynthesis > CAM/C4 photosynthesis > NAD-dependent malate dehydrogenase (4)
